One subsystem of 16bestgem Saccharina japonica, a genome-scale metabolic model of Saccharina japonica: 3 reactions and 10 genes.

- D-myo-inositol (1,4,5)-trisphosphate + ATP => H+ + D-myo-inositol (1,3,4,5)-tetrakisphosphate + ADP in the cytosol. inositol-1,4,5-trisphosphate 3-kinase, encoded by (SJ22245) or (SJ22244).
- D-myo-inositol (1,3,4,5)-tetrakisphosphate + H2O => D-myo-inositol (1,4,5)-trisphosphate + phosphate in the cytosol. D-myo-Inositol 1,3,4,5-tetrakisphosphate 3-phosphohydrolase, encoded by SJ09890.
- D-myo-inositol (1,3,4,5)-tetrakisphosphate + H2O => D-myo-inositol (1,3,4)-trisphosphate + phosphate in the cytosol. inositol-polyphosphate 5-phosphatase, encoded by (SJ20267) or (SJ15244) or (SJ20267 and SJ12333) or (SJ05163) or (SJ11565) or (SJ15143) or (SJ03588).

Subsystem: D-myo-inositol (1,3,4)-trisphosphate biosynthesis